Type V secretion system in Thermoplasmatales archaeon BRNA1

Genome GCA_000350305.1 (Thermoplasmatota); 1 of 4 orthologous groups present.

- TamB, Autotransporter translocation and assembly protein TamB (COG2911): TALC_00027 (AGI47042.1, 1104 aa)
Not found in this genome: FhaC (COG2831), Hia (COG5295), EstA (COG5571)
